A KEGG organism pathway
Organism: Pseudoalteromonas xiamenensis (Prokaryotes > Bacteria > other Gammaproteobacteria > Pseudoalteromonas)
Projected from a reference pathway through KEGG orthologs, so not all of it need apply to this organism.

Reaction sequence 1 (genes listed for only part of it):
(1) CO2 + D-Ribulose 1,5-bisphosphate => 3-Phospho-D-glycerate. Reaction R00024. No gene is listed for this step.
(2) 3-Phospho-D-glycerate => 3-Phospho-D-glyceroyl phosphate. ATP + 3-Phospho-D-glycerate <=> ADP + 3-Phospho-D-glyceroyl phosphate (R01512, EC 2.7.2.3). Catalysed by phosphoglycerate kinase: J5O05_12695.
(3) 3-Phospho-D-glyceroyl phosphate => D-Glyceraldehyde 3-phosphate. D-Glyceraldehyde 3-phosphate + Orthophosphate + NAD+ <=> 3-Phospho-D-glyceroyl phosphate + NADH + H+ (R01061, EC 1.2.1.12). Catalysed by glyceraldehyde 3-phosphate dehydrogenase (phosphorylating): J5O05_02390, gap (J5O05_02740).
(4) D-Glyceraldehyde 3-phosphate => Glycerone phosphate. Reaction R01015. No gene is listed for this step.
(5) D-Glyceraldehyde 3-phosphate + Glycerone phosphate => D-Fructose 1,6-bisphosphate. D-Fructose 1,6-bisphosphate <=> Glycerone phosphate + D-Glyceraldehyde 3-phosphate (R01068, EC 4.1.2.13). Catalysed by fructose-bisphosphate aldolase, class II: J5O05_12700.
(6) D-Fructose 1,6-bisphosphate => D-Fructose 6-phosphate. D-Fructose 1,6-bisphosphate + H2O <=> D-Fructose 6-phosphate + Orthophosphate (R00762, EC 3.1.3.11). Catalysed by fructose-1,6-bisphosphatase I: J5O05_12425.
(7) D-Fructose 6-phosphate + D-Glyceraldehyde 3-phosphate <=> D-Erythrose 4-phosphate + D-Xylulose 5-phosphate (R01067, EC 2.2.1.1). Catalysed by transketolase: tkt (J5O05_13105), J5O05_14455, J5O05_14460.
(8) D-Erythrose 4-phosphate + Glycerone phosphate => Sedoheptulose 1,7-bisphosphate. Sedoheptulose 1,7-bisphosphate <=> Glycerone phosphate + D-Erythrose 4-phosphate (R01829, EC 4.1.2.13). Catalysed by fructose-bisphosphate aldolase, class II: J5O05_12700.
(9) From the product of step 7: D-Erythrose 4-phosphate + D-Fructose 6-phosphate => Sedoheptulose 7-phosphate + D-Glyceraldehyde 3-phosphate. Sedoheptulose 7-phosphate + D-Glyceraldehyde 3-phosphate <=> D-Erythrose 4-phosphate + D-Fructose 6-phosphate (R08575, EC 2.2.1.2). Catalysed by transaldolase: tal (J5O05_13415).
(10) From the product of step 8: Sedoheptulose 1,7-bisphosphate => Sedoheptulose 7-phosphate. Reaction R01845. No gene is listed for this step.
(11) Sedoheptulose 7-phosphate + D-Glyceraldehyde 3-phosphate <=> D-Ribose 5-phosphate + D-Xylulose 5-phosphate (R01641, EC 2.2.1.1). Catalysed by transketolase: tkt, J5O05_14455, J5O05_14460.
(12) D-Ribose 5-phosphate <=> D-Ribulose 5-phosphate (R01056, EC 5.3.1.6). Catalysed by ribose 5-phosphate isomerase A: rpiA (J5O05_06015).
(13) From the product of step 11: D-Xylulose 5-phosphate => D-Ribulose 5-phosphate. D-Ribulose 5-phosphate <=> D-Xylulose 5-phosphate (R01529, EC 5.1.3.1). Catalysed by ribulose-phosphate 3-epimerase: rpe (J5O05_11345).
(14) D-Ribulose 5-phosphate => D-Ribulose 1,5-bisphosphate. ATP + D-Ribulose 5-phosphate <=> ADP + D-Ribulose 1,5-bisphosphate (R01523, EC 2.7.1.19). Catalysed by phosphoribulokinase: J5O05_08730.

Further reactions:
* Oxaloacetate => (S)-Malate. (S)-Malate + NAD+ <=> Oxaloacetate + NADH + H+ (R00342, EC 1.1.1.37). Catalysed by malate dehydrogenase: mdh (J5O05_06430).

Name of this pathway: Carbon fixation in photosynthetic organisms - Pseudoalteromonas xiamenensis
KEGG pathway pxi00710
Class: Metabolism > Energy metabolism
